UMP biosynthesis via de novo pathway in Actinomyces weissii

Class: Pyrimidine metabolism. Proteins placed by automatic annotation (unreviewed entries).

Sub-pathway: (S)-dihydroorotate from bicarbonate
Step 1 of 3: carbamoyl-phosphate synthase (glutamine-hydrolyzing) (EC 6.3.5.5); glutaminase (EC 3.5.1.2). Genes: carA (JG540_05085, A0A7T7MB39)
  hydrogencarbonate + L-glutamine + 2 ATP + H2O = carbamoyl phosphate + L-glutamate + 2 ADP + phosphate + 2 H(+) [RHEA:18633]
  L-glutamine + H2O = L-glutamate + NH4(+) [RHEA:15889]
Step 1 of 3: carbamoyl-phosphate synthase (glutamine-hydrolyzing) (EC 6.3.5.5); carbamoyl-phosphate synthase (ammonia) (EC 6.3.4.16). Genes: carB (JG540_05090, A0A7T7MB72)
  hydrogencarbonate + L-glutamine + 2 ATP + H2O = carbamoyl phosphate + L-glutamate + 2 ADP + phosphate + 2 H(+) [RHEA:18633]
  hydrogencarbonate + NH4(+) + 2 ATP = carbamoyl phosphate + 2 ADP + phosphate + 2 H(+) [RHEA:18029]
Step 2 of 3: aspartate carbamoyltransferase (EC 2.1.3.2). Genes: pyrB (JG540_05075, A0A7T7MB11)
  carbamoyl phosphate + L-aspartate = N-carbamoyl-L-aspartate + phosphate + H(+) [RHEA:20013]
Step 3 of 3: dihydroorotase (EC 3.5.2.3). Genes: pyrC (JG540_05080, A0A7T7MB01)
  (S)-dihydroorotate + H2O = N-carbamoyl-L-aspartate + H(+) [RHEA:24296]

Sub-pathway: orotate from (S)-dihydroorotate (quinone route)
Step 1 of 1: dihydroorotate dehydrogenase (quinone) (EC 1.3.5.2). Genes: pyrD (JG540_04495, A0A7T7MBZ2)
  (S)-dihydroorotate + a quinone = orotate + a quinol [RHEA:30187]

Sub-pathway: UMP from orotate
Step 1 of 2: orotate phosphoribosyltransferase (EC 2.4.2.10). Genes: pyrE (JG540_01390, A0A7T7MA05)
  orotidine 5'-phosphate + diphosphate = orotate + 5-phospho-alpha-D-ribose 1-diphosphate [RHEA:10380]
Step 2 of 2: orotidine-5'-phosphate decarboxylase (EC 4.1.1.23). Genes: pyrF (JG540_05095, A0A7T7MB30)
  orotidine 5'-phosphate + H(+) = UMP + CO2 [RHEA:11596]
